Glutathione metabolism in Leptocoma aspasia

Class: Sulfur metabolism. Proteins placed by automatic annotation (unreviewed entries).

Member: gamma-glutamyltransferase (EC 2.3.2.2); glutathione gamma-glutamate hydrolase (EC 3.4.19.13); leukotriene-C4 hydrolase (EC 3.4.19.14). Genes: Ggt5 (LEPASP_R13393, A0A7L0UTI8)
  an N-terminal (5-L-glutamyl)-[peptide] + an alpha-amino acid = 5-L-glutamyl amino acid + an N-terminal L-alpha-aminoacyl-[peptide] [RHEA:23904]
  an S-substituted glutathione + H2O = an S-substituted L-cysteinylglycine + L-glutamate [RHEA:59468]
  glutathione + H2O = L-cysteinylglycine + L-glutamate [RHEA:28807]
  leukotriene C4 + H2O = leukotriene D4 + L-glutamate [RHEA:31563]
  S-[(2E,6E,10E)-geranylgeranyl]-L-glutathione + H2O = S-[(2E,6E,10E)-geranylgeranyl]-L-cysteinylglycine + L-glutamate [RHEA:65120]
Member: glutathione gamma-glutamate hydrolase (EC 3.4.19.13); gamma-glutamyltransferase (EC 2.3.2.2). Genes: Ggt7 (LEPASP_R05372, A0A7L0VKL2)
  glutathione + H2O = L-cysteinylglycine + L-glutamate [RHEA:28807]
  an N-terminal (5-L-glutamyl)-[peptide] + an alpha-amino acid = 5-L-glutamyl amino acid + an N-terminal L-alpha-aminoacyl-[peptide] [RHEA:23904]
  an S-substituted glutathione + H2O = an S-substituted L-cysteinylglycine + L-glutamate [RHEA:59468]
